D-ribose degradation in Enterococcus cecorum DSM 20682 = ATCC 43198

Class: Carbohydrate metabolism. Proteins placed by automatic annotation (unreviewed entries).

Sub-pathway: D-ribose 5-phosphate from beta-D-ribopyranose
Step 1 of 2: D-ribose pyranase (EC 5.4.99.62). Genes: rbsD (OMO_02404, S1QXC2)
  beta-D-ribopyranose = beta-D-ribofuranose [RHEA:25432]
Step 2 of 2: ribokinase (EC 2.7.1.15). Genes: rbsK (OMO_02403, S1RM44)
  D-ribose + ATP = D-ribose 5-phosphate + ADP + H(+) [RHEA:13697]
